UDP-N-acetyl-alpha-D-glucosamine biosynthesis in Tetrapisispora phaffii CBS 4417

Class: Nucleotide-sugar biosynthesis. Proteins placed by automatic annotation (unreviewed entries).

Sub-pathway: N-acetyl-alpha-D-glucosamine 1-phosphate from alpha-D-glucosamine 6-phosphate (route I)
Step 1 of 2: glucosamine-phosphate N-acetyltransferase (EC 2.3.1.4). Genes: TPHA0D00540 (TPHA_0D00540, G8BS77)
  D-glucosamine 6-phosphate + acetyl-CoA = N-acetyl-D-glucosamine 6-phosphate + CoA + H(+) [RHEA:10292]
Step 2 of 2: phosphoacetylglucosamine mutase (EC 5.4.2.3). Genes: TPHA0M00210 (TPHA_0M00210, G8C0T8)
  N-acetyl-alpha-D-glucosamine 1-phosphate = N-acetyl-D-glucosamine 6-phosphate [RHEA:23804]

Sub-pathway: alpha-D-glucosamine 6-phosphate from D-fructose 6-phosphate
Step 1 of 1: glutamine--fructose-6-phosphate transaminase (isomerizing) (EC 2.6.1.16). Genes: TPHA0G03180 (TPHA_0G03180, G8BW80)
  D-fructose 6-phosphate + L-glutamine = D-glucosamine 6-phosphate + L-glutamate [RHEA:13237]
